Threonine biosynthesis in Prevotella melaninogenica ATCC 25845

Genome GCF_000144405.1 (Bacteroidota); 1 of 3 orthologous groups present.

- SrkA, Homoserine kinase (COG2334; EC 2.7.1.39): HMPREF0659_RS07265 (WP_013265177.1, 363 aa)
Not found in this genome: ThrB (COG0083), ThrC (COG0498)
